L-isoleucine biosynthesis in Novosphingobium lindaniclasticum LE124

Class: Amino-acid biosynthesis. Proteins placed by automatic annotation (unreviewed entries).

Sub-pathway: L-isoleucine from 2-oxobutanoate
Step 1 of 4: acetolactate synthase (EC 2.2.1.6). Genes: L284_20190 (T0H7U1), L284_20195 (T0HAC8)
  2 pyruvate + H(+) = (2S)-2-acetolactate + CO2 [RHEA:25249]
Step 2 of 4: ketol-acid reductoisomerase (NADP(+)) (EC 1.1.1.86); ketol-acid reductoisomerase [NAD(P)(+)] (EC 1.1.1.383). Genes: ilvC (L284_20200, T0IHG5)
  (2R)-2,3-dihydroxy-3-methylbutanoate + NADP(+) = (2S)-2-acetolactate + NADPH + H(+) [RHEA:22068]
  (2R,3R)-2,3-dihydroxy-3-methylpentanoate + NADP(+) = (S)-2-ethyl-2-hydroxy-3-oxobutanoate + NADPH + H(+) [RHEA:13493]
Step 3 of 4: dihydroxy-acid dehydratase (EC 4.2.1.9). Genes: ilvD (L284_23055, T0ICE5)
  (2R,3R)-2,3-dihydroxy-3-methylpentanoate = (S)-3-methyl-2-oxopentanoate + H2O [RHEA:27694]
  (2R)-2,3-dihydroxy-3-methylbutanoate = 3-methyl-2-oxobutanoate + H2O [RHEA:24809]
Step 4 of 4: branched-chain-amino-acid transaminase (EC 2.6.1.42). Genes: L284_23480 (T0GTD4)
  L-leucine + 2-oxoglutarate = 4-methyl-2-oxopentanoate + L-glutamate [RHEA:18321]
  L-valine + 2-oxoglutarate = 3-methyl-2-oxobutanoate + L-glutamate [RHEA:24813]
  L-isoleucine + 2-oxoglutarate = (S)-3-methyl-2-oxopentanoate + L-glutamate [RHEA:24801]
